Prupe.4G187100 targets
Prunus persica, PlantRegMap

Method: promoter scan with the factor's binding motif, no further support

Genes with the motif in their promoter (658):
Prupe.7G003900, Prupe.1G255000, Prupe.6G193800, Prupe.6G144100, Prupe.2G006900, Prupe.4G084700, Prupe.3G233800, Prupe.2G265400, Prupe.8G223700, Prupe.8G050800, Prupe.1G535400, Prupe.6G084100, Prupe.2G170400, Prupe.2G081300, Prupe.6G303800, Prupe.5G210300, Prupe.1G068500, Prupe.4G032000, Prupe.7G065100, Prupe.1G280300, Prupe.6G195100, Prupe.8G205500, Prupe.6G211000, Prupe.1G486700, Prupe.1G414900,
Prupe.5G001600, Prupe.2G013500, Prupe.8G106400, Prupe.7G268200, Prupe.2G104800, Prupe.6G263900, Prupe.4G019800, Prupe.6G095800, Prupe.4G156300, Prupe.4G118100, Prupe.1G439600, Prupe.6G061300, Prupe.4G122000, Prupe.6G253100, Prupe.3G224300, Prupe.8G252900, Prupe.5G032600, Prupe.1G190900, Prupe.8G064400, Prupe.4G070600, Prupe.7G162500, Prupe.6G261400, Prupe.1G011000, Prupe.4G183700, Prupe.4G209800,
Prupe.1G072300, Prupe.7G045900, Prupe.5G177100, Prupe.4G151900, Prupe.7G101200, Prupe.1G507800, Prupe.5G035500, Prupe.8G140200, Prupe.8G010600, Prupe.6G325500, Prupe.2G281000, Prupe.6G077400, Prupe.7G211900, Prupe.6G240300, Prupe.3G208400, Prupe.6G038900, Prupe.2G064800, Prupe.1G360000, Prupe.4G269300, Prupe.8G200200, Prupe.6G185600, Prupe.8G027500, Prupe.1G408600, Prupe.5G030600, Prupe.3G190300,
Prupe.8G061400, Prupe.1G455300, Prupe.6G357300, Prupe.3G171100, Prupe.8G234800, Prupe.5G182800, Prupe.3G248800, Prupe.1G485500, Prupe.1G188200, Prupe.3G265300, Prupe.5G153300, Prupe.1G265500, Prupe.8G084400, Prupe.6G340600, Prupe.2G006300, Prupe.3G274300, Prupe.2G157700, Prupe.8G064600, Prupe.7G212900, Prupe.8G138300, Prupe.1G038300, Prupe.7G133200, Prupe.1G033800, Prupe.3G183900, Prupe.7G048500,
Prupe.1G350400, Prupe.8G217600, Prupe.1G047300, Prupe.1G300100, Prupe.3G271400, Prupe.7G182100, Prupe.1G125200, Prupe.8G081000, Prupe.4G003500, Prupe.1G433600, Prupe.6G245200, Prupe.4G163800, Prupe.5G169100, Prupe.5G230300, Prupe.1G160000, Prupe.3G174000, Prupe.3G237000, Prupe.1G303000, Prupe.2G028300, Prupe.2G163600, Prupe.8G151500, Prupe.6G324100, Prupe.7G202400, Prupe.6G240700, Prupe.5G176400,
Prupe.1G442300, Prupe.1G252200, Prupe.4G171000, Prupe.2G284300, Prupe.6G076300, Prupe.2G253100, Prupe.7G189200, Prupe.3G027800, Prupe.3G212700, Prupe.1G543600, Prupe.1G527000, Prupe.7G032800, Prupe.5G115300, Prupe.4G262200, Prupe.1G323100, Prupe.7G035200, Prupe.7G176800, Prupe.1G072400, Prupe.5G061200, Prupe.6G019200, Prupe.4G134100, Prupe.1G203400, Prupe.7G159900, Prupe.4G034800, Prupe.1G091800,
Prupe.5G219000, Prupe.5G086700, Prupe.6G198600, Prupe.3G184800, Prupe.1G428700, Prupe.3G181300, Prupe.6G330900, Prupe.2G096000, Prupe.5G072800, Prupe.3G162800, Prupe.1G163800, Prupe.2G066800, Prupe.2G210400, Prupe.1G004100, Prupe.7G045800, Prupe.8G014600, Prupe.3G030800, Prupe.7G219200, Prupe.8G195700, Prupe.1G575600, Prupe.1G512700, Prupe.6G114100, Prupe.3G170500, Prupe.8G185600, Prupe.7G182200,
Prupe.6G346200, Prupe.1G003500, Prupe.1G361800, Prupe.2G048200, Prupe.5G106100, Prupe.3G260200, Prupe.7G126800, Prupe.7G158900, Prupe.1G408500, Prupe.4G261800, Prupe.4G067900, Prupe.1G088000, Prupe.2G315900, Prupe.1G055900, Prupe.5G219200, Prupe.1G129100, Prupe.2G017900, Prupe.2G264200, Prupe.5G180700, Prupe.4G235800, Prupe.4G024700, Prupe.1G333600, Prupe.7G194200, Prupe.8G182000, Prupe.1G279600,
Prupe.2G125200, Prupe.3G045600, Prupe.5G212500, Prupe.8G075900, Prupe.2G266200, Prupe.1G004400, Prupe.8G011500, Prupe.4G252000, Prupe.3G026100, Prupe.8G098800, Prupe.1G121500, Prupe.1G323400, Prupe.5G044100, Prupe.4G251300, Prupe.1G105500, Prupe.2G093600, Prupe.4G135500, Prupe.1G033900, Prupe.5G219100, Prupe.8G046200, Prupe.3G313400, Prupe.3G257500, Prupe.6G256500, Prupe.5G147800, Prupe.5G177200,
Prupe.1G191900, Prupe.2G235400, Prupe.7G159000, Prupe.7G251300, Prupe.8G092700, Prupe.2G006700, Prupe.7G225100, Prupe.1G068700, Prupe.6G360700, Prupe.1G146600, Prupe.3G005600, Prupe.1G466100, Prupe.4G142300, Prupe.2G123600, Prupe.6G045400, Prupe.5G226800, Prupe.8G043200, Prupe.4G031200, Prupe.4G034900, Prupe.2G145800, Prupe.1G018600, Prupe.2G034200, Prupe.4G189500, Prupe.4G039000, Prupe.7G123700,
Prupe.7G223900, Prupe.3G030100, Prupe.5G186100, Prupe.6G295700, Prupe.1G270600, Prupe.8G195600, Prupe.6G014200, Prupe.4G063900, Prupe.1G424300, Prupe.6G245700, Prupe.4G061800, Prupe.6G345900, Prupe.4G245800, Prupe.8G113000, Prupe.4G019900, Prupe.4G093300, Prupe.2G304000, Prupe.4G281400, Prupe.2G290800, Prupe.7G022800, Prupe.1G400300, Prupe.2G022700, Prupe.1G423800, Prupe.6G001800, Prupe.3G032300,
Prupe.4G077500, Prupe.6G355100, Prupe.3G032500, Prupe.2G128200, Prupe.8G250700, Prupe.8G122100, Prupe.6G301600, Prupe.5G059400, Prupe.6G284400, Prupe.3G011900, Prupe.5G222400, Prupe.4G030800, Prupe.1G204500, Prupe.6G027600, Prupe.3G265200, Prupe.2G006100, Prupe.7G027800, Prupe.4G065500, Prupe.3G082900, Prupe.2G158300, Prupe.6G245300, Prupe.1G176300, Prupe.3G121000, Prupe.8G209700, Prupe.5G193500,
Prupe.2G264000, Prupe.1G410200, Prupe.6G121900, Prupe.6G338500, Prupe.1G271600, Prupe.2G055400, Prupe.7G195100, Prupe.2G314300, Prupe.5G055600, Prupe.1G105400, Prupe.6G300200, Prupe.1G464900, Prupe.1G498200, Prupe.8G145700, Prupe.2G235800, Prupe.3G044600, Prupe.1G049400, Prupe.5G168800, Prupe.3G178200, Prupe.6G063900, Prupe.5G207900, Prupe.6G292000, Prupe.4G118200, Prupe.2G280900, Prupe.7G235000,
Prupe.8G162300, Prupe.2G265300, Prupe.5G225600, Prupe.7G040300, Prupe.2G278500, Prupe.8G270800, Prupe.6G102100, Prupe.4G067000, Prupe.6G206300, Prupe.1G031800, Prupe.4G133900, Prupe.3G188500, Prupe.4G107500, Prupe.2G061500, Prupe.1G146000, Prupe.3G225100, Prupe.2G131600, Prupe.4G174000, Prupe.5G098400, Prupe.5G102300, Prupe.7G223800, Prupe.1G313200, Prupe.7G191600, Prupe.1G082300, Prupe.2G099300,
Prupe.1G134700, Prupe.1G412800, Prupe.1G172400, Prupe.3G256600, Prupe.2G053200, Prupe.2G141400, Prupe.8G102800, Prupe.8G165500, Prupe.4G038300, Prupe.1G377600, Prupe.7G086100, Prupe.2G130500, Prupe.2G097700, Prupe.2G141500, Prupe.7G249900, Prupe.1G101300, Prupe.6G299400, Prupe.2G236000, Prupe.3G031100, Prupe.6G300300, Prupe.8G014700, Prupe.5G228700, Prupe.4G184900, Prupe.7G069600, Prupe.5G049200,
Prupe.6G017700, Prupe.1G082200, Prupe.7G026000, Prupe.1G031600, Prupe.1G460000, Prupe.7G090900, Prupe.8G076000, Prupe.8G246200, Prupe.8G042200, Prupe.1G543300, Prupe.7G268000, Prupe.7G256000, Prupe.1G186000, Prupe.2G281900, Prupe.1G386600, Prupe.1G123300, Prupe.4G248000, Prupe.3G248400, Prupe.1G300400, Prupe.6G275800, Prupe.6G304800, Prupe.2G269000, Prupe.1G559800, Prupe.1G575700, Prupe.1G153400,
Prupe.1G303700, Prupe.6G098600, Prupe.8G096600, Prupe.3G188900, Prupe.6G252900, Prupe.4G033400, Prupe.2G115000, Prupe.8G036400, Prupe.6G072400, Prupe.6G043100, Prupe.4G289500, Prupe.5G097700, Prupe.1G276000, Prupe.3G162900, Prupe.1G235700, Prupe.4G027900, Prupe.6G104700, Prupe.1G243800, Prupe.5G152000, Prupe.6G238600, Prupe.6G257800, Prupe.3G140100, Prupe.8G072300, Prupe.4G240700, Prupe.2G248200,
Prupe.8G139800, Prupe.5G158500, Prupe.5G076900, Prupe.1G298900, Prupe.1G235000, Prupe.4G235600, Prupe.2G012100, Prupe.7G055900, Prupe.1G252600, Prupe.4G167800, Prupe.2G191300, Prupe.4G215600, Prupe.8G214100, Prupe.3G169400, Prupe.4G060800, Prupe.1G216500, Prupe.8G064300, Prupe.3G163900, Prupe.5G109400, Prupe.2G204800, Prupe.2G067800, Prupe.1G115600, Prupe.8G210800, Prupe.4G206600, Prupe.7G058900,
Prupe.8G058400, Prupe.4G246900, Prupe.3G026800, Prupe.3G068400, Prupe.6G168700, Prupe.5G078700, Prupe.2G163200, Prupe.1G500000, Prupe.7G052400, Prupe.7G171200, Prupe.3G289000, Prupe.8G263400, Prupe.8G138800, Prupe.4G124300, Prupe.2G321600, Prupe.4G265000, Prupe.6G236900, Prupe.6G306100, Prupe.3G204200, Prupe.4G115300, Prupe.3G270100, Prupe.6G096500, Prupe.8G084500, Prupe.2G095600, Prupe.4G037000,
Prupe.2G288900, Prupe.7G235500, Prupe.6G007400, Prupe.3G294400, Prupe.6G092100, Prupe.3G222500, Prupe.8G190100, Prupe.4G112100, Prupe.6G279800, Prupe.4G217700, Prupe.5G159300, Prupe.1G007000, Prupe.6G243900, Prupe.1G439700, Prupe.8G101100, Prupe.1G446300, Prupe.1G278900, Prupe.1G027800, Prupe.6G084000, Prupe.6G259700, Prupe.5G085400, Prupe.5G215200, Prupe.3G164200, Prupe.2G064600, Prupe.7G175000,
Prupe.6G278100, Prupe.3G274200, Prupe.1G203300, Prupe.7G153000, Prupe.3G111200, Prupe.7G168600, Prupe.6G036700, Prupe.4G288400, Prupe.5G018700, Prupe.4G264600, Prupe.5G168600, Prupe.2G177700, Prupe.3G119200, Prupe.1G313400, Prupe.1G258500, Prupe.8G267000, Prupe.7G191700, Prupe.3G171200, Prupe.2G150500, Prupe.1G259700, Prupe.1G372400, Prupe.6G304300, Prupe.7G103800, Prupe.3G292400, Prupe.2G095900,
Prupe.1G136500, Prupe.6G116500, Prupe.3G230000, Prupe.1G210700, Prupe.6G094500, Prupe.8G210600, Prupe.2G079600, Prupe.8G167000, Prupe.6G325600, Prupe.7G224800, Prupe.2G187800, Prupe.7G211800, Prupe.2G277100, Prupe.7G240600, Prupe.3G065700, Prupe.2G217600, Prupe.7G132400, Prupe.6G050300, Prupe.7G173200, Prupe.7G174400, Prupe.6G086300, Prupe.1G363400, Prupe.8G080300, Prupe.2G131500, Prupe.4G160900,
Prupe.3G205600, Prupe.3G017400, Prupe.4G071200, Prupe.6G055100, Prupe.6G055600, Prupe.2G103800, Prupe.5G182900, Prupe.6G107800, Prupe.6G075200, Prupe.1G404900, Prupe.3G034300, Prupe.3G027000, Prupe.3G298500, Prupe.1G159600, Prupe.2G183200, Prupe.5G003000, Prupe.5G127500, Prupe.4G261700, Prupe.4G283100, Prupe.5G186200, Prupe.1G423600, Prupe.1G350000, Prupe.2G256900, Prupe.6G329000, Prupe.6G186000,
Prupe.1G409300, Prupe.5G138300, Prupe.3G033300, Prupe.1G252300, Prupe.2G141600, Prupe.5G192600, Prupe.7G135400, Prupe.1G416400, Prupe.1G284800, Prupe.4G142000, Prupe.2G252100, Prupe.8G068600, Prupe.5G194100, Prupe.4G045100, Prupe.1G502700, Prupe.4G209200, Prupe.3G087800, Prupe.3G067600, Prupe.7G182600, Prupe.2G257300, Prupe.2G012200, Prupe.6G230500, Prupe.1G183700, Prupe.3G313500, Prupe.3G189400,
Prupe.5G205600, Prupe.8G086000, Prupe.2G107900, Prupe.2G041700, Prupe.1G335600, Prupe.6G222300, Prupe.7G216900, Prupe.2G275200, Prupe.6G072600, Prupe.1G039300, Prupe.2G006800, Prupe.4G037500, Prupe.5G176700, Prupe.7G086200, Prupe.8G246300, Prupe.2G229300, Prupe.5G136400, Prupe.1G533500, Prupe.6G197100, Prupe.7G201500, Prupe.7G167500, Prupe.1G033700, Prupe.6G346300, Prupe.1G004300, Prupe.3G065900,
Prupe.7G195400, Prupe.5G216600, Prupe.2G023600, Prupe.6G039800, Prupe.8G228500, Prupe.3G129900, Prupe.8G183600, Prupe.7G066400, Prupe.3G275200, Prupe.3G065800, Prupe.2G137800, Prupe.7G053500, Prupe.1G400100, Prupe.7G101000, Prupe.1G019700, Prupe.4G135700, Prupe.4G078900, Prupe.8G139900, Prupe.6G353300, Prupe.2G137900, Prupe.1G352000, Prupe.6G017000, Prupe.1G559900, Prupe.6G053600, Prupe.6G014000,
Prupe.2G185900, Prupe.8G095300, Prupe.6G354300, Prupe.8G038900, Prupe.4G031400, Prupe.6G353400, Prupe.1G226600, Prupe.8G118000
